Lipoprotein biosynthesis (N-acyl transfer) in Phaeobacter porticola

Class: Protein modification. Proteins placed by automatic annotation (unreviewed entries).

Member: apolipoprotein N-acyltransferase (EC 2.3.1.269). Genes: int (PhaeoP97_02878, A0A1L3I816)
  N-terminal S-1,2-diacyl-sn-glyceryl-L-cysteinyl-[lipoprotein] + a glycerophospholipid = N-acyl-S-1,2-diacyl-sn-glyceryl-L-cysteinyl-[lipoprotein] + a 2-acyl-sn-glycero-3-phospholipid + H(+) [RHEA:48228]
